UMP biosynthesis via de novo pathway in Erpetoichthys calabaricus

Class: Pyrimidine metabolism. Proteins placed by automatic annotation (unreviewed entries).

Sub-pathway: (S)-dihydroorotate from bicarbonate
Step 2 of 3: aspartate carbamoyltransferase (EC 2.1.3.2); carbamoyl-phosphate synthase (glutamine-hydrolyzing) (EC 6.3.5.5); dihydroorotase (EC 3.5.2.3); carbamoyl-phosphate synthase (ammonia) (EC 6.3.4.16); glutaminase (EC 3.5.1.2). Genes: CAD (A0A8C4S7Q4)
  carbamoyl phosphate + L-aspartate = N-carbamoyl-L-aspartate + phosphate + H(+) [RHEA:20013]
  hydrogencarbonate + L-glutamine + 2 ATP + H2O = carbamoyl phosphate + L-glutamate + 2 ADP + phosphate + 2 H(+) [RHEA:18633]
  (S)-dihydroorotate + H2O = N-carbamoyl-L-aspartate + H(+) [RHEA:24296]
  hydrogencarbonate + NH4(+) + 2 ATP = carbamoyl phosphate + 2 ADP + phosphate + 2 H(+) [RHEA:18029]
  L-glutamine + H2O = L-glutamate + NH4(+) [RHEA:15889]

Sub-pathway: orotate from (S)-dihydroorotate (quinone route)
Step 1 of 1: dihydroorotate dehydrogenase (quinone) (EC 1.3.5.2). Genes: DHODH (A0A8C4SIW5)
  (S)-dihydroorotate + a quinone = orotate + a quinol [RHEA:30187]
